Glycolysis / Gluconeogenesis in Alicyclobacillus contaminans DSM 17975
Subsystem of EMBL GEMs Alicyclobacillus contaminans DSM 17975, a genome-scale metabolic model of Alicyclobacillus contaminans DSM 17975. It holds 20 reactions and 29 genes.
The model file names no subsystems; reactions are grouped by the subsystem or pathway that their identifiers have in BiGG, VMH, KEGG or MetaCyc, so a group may be only a fragment of its pathway.

1. Alcohol dehydrogenase (ethanol, NADP), EC 1.1.1.1, 1.1.1.184, 1.1.1.2
   Ethanol + Nicotinamide adenine dinucleotide phosphate <=> Acetaldehyde + H+ + Nicotinamide adenine dinucleotide phosphate - reduced  (cytosol)
   Genes: WP_026975500.1

2. Enolase, EC 4.2.1.11
   D-Glycerate 2-phosphate <=> H2O + Phosphoenolpyruvate  (cytosol)
   Genes: WP_026974344.1 or WP_026975443.1

3. Pyruvate kinase, EC 2.7.1.40
   ADP + H+ + Phosphoenolpyruvate => ATP + Pyruvate  (cytosol)
   Genes: WP_026974933.1 or WP_026975410.1

4. L-lactate dehydrogenase, EC 1.1.1.27
   L-Lactate + Nicotinamide adenine dinucleotide <=> H+ + Nicotinamide adenine dinucleotide - reduced + Pyruvate  (cytosol)
   Genes: WP_026973659.1

5. Pyruvate dehydrogenase, EC 2.3.1.12
   Coenzyme A + Nicotinamide adenine dinucleotide + Pyruvate => Acetyl-CoA + CO2 + Nicotinamide adenine dinucleotide - reduced  (cytosol)
   Genes: (WP_026974225.1 and WP_026974226.1 and WP_026974227.1) or (WP_026974225.1 and WP_026974226.1 and WP_026974227.1 and WP_026974228.1)

6. Glycine-cleavage complex, EC 1.8.1.4
   Nicotinamide adenine dinucleotide + Dihydrolipolprotein => H+ + Nicotinamide adenine dinucleotide - reduced + Lipoylprotein  (cytosol)
   Genes: WP_026974225.1 or WP_026975827.1

7. Phosphoglycerate mutase, EC 5.4.2.12
   D-Glycerate 2-phosphate <=> 3-Phospho-D-glycerate  (cytosol)
   Genes: WP_084171126.1 or WP_084171262.1

8. Phosphoglycerate kinase, EC 2.7.2.3
   3-Phospho-D-glycerate + ATP <=> 3-Phospho-D-glyceroyl phosphate + ADP  (cytosol)
   Genes: WP_026974341.1

9. Glyceraldehyde-3-phosphate dehydrogenase, EC 1.2.1.59
   Glyceraldehyde 3-phosphate + Nicotinamide adenine dinucleotide + Phosphate <=> 3-Phospho-D-glyceroyl phosphate + H+ + Nicotinamide adenine dinucleotide - reduced  (cytosol)
   Genes: WP_026974340.1

10. Glyceraldehyde-3-phosphate dehydrogenase (NAD(P)+) (phosphorylating), EC 1.2.1.59
   3-Phospho-D-glyceroyl phosphate + H+ + Nicotinamide adenine dinucleotide phosphate - reduced => Glyceraldehyde 3-phosphate + Nicotinamide adenine dinucleotide phosphate + Phosphate  (cytosol)
   Genes: WP_026975326.1

11. Fructose-bisphosphate aldolase, EC 4.1.2.13
   D-Fructose 1,6-bisphosphate <=> Dihydroxyacetone phosphate + Glyceraldehyde 3-phosphate  (cytosol)
   Genes: WP_026974042.1

12. Triose-phosphate isomerase, EC 5.3.1.1
   Dihydroxyacetone phosphate <=> Glyceraldehyde 3-phosphate  (cytosol)
   Genes: WP_026974341.1 or WP_035485885.1

13. Fructose-bisphosphatase, EC 3.1.3.11
   D-Fructose 1,6-bisphosphate + H2O => D-Fructose 6-phosphate + Phosphate  (cytosol)
   Genes: WP_026974285.1

14. Phosphofructokinase, EC 2.7.1.11
   ATP + D-Fructose 6-phosphate => ADP + D-Fructose 1,6-bisphosphate + H+  (cytosol)
   Genes: WP_026973666.1 or WP_035486545.1

15. Glucose-6-phosphate isomerase, EC 5.3.1.9
   D-Glucose 6-phosphate <=> D-Fructose 6-phosphate  (cytosol)
   Genes: WP_051322149.1

16. Glucose-6-phosphate phosphatase, EC 3.1.3.9
   D-Glucose 6-phosphate + H2O => D-Glucose + Phosphate  (cytosol)
   Genes: WP_026974113.1 or WP_026974329.1

17. Hexokinase (D-glucose:ATP), EC 2.7.1.2
   ATP + D-Glucose => ADP + D-Glucose 6-phosphate + H+  (cytosol)
   Genes: WP_026976160.1 or WP_035485678.1 or WP_084171563.1

18. Glycogen phosphorylase
   Glycogen + Phosphate => D-Glucose 1-phosphate  (cytosol)

19. Glucose-1-phosphate adenylyltransferase, EC 2.7.7.27
   ATP + D-Glucose 1-phosphate + H+ => ADPglucose + Diphosphate  (cytosol)
   Genes: WP_035485271.1

20. Glycogen synthase (ADPGlc), EC 2.4.1.21
   ADPglucose => ADP + Glycogen + H+  (cytosol)
   Genes: WP_026974667.1